Organism: Thermosipho melanesiensis BI429. Proteins placed by automatic annotation (unreviewed entries).

Sub-pathway: L-homocysteine from S-adenosyl-L-homocysteine
Step 1 of 1: adenosylhomocysteinase (EC 3.13.2.1). Genes: Tmel_1765 (A6LNV3)
  S-adenosyl-L-homocysteine + H2O = L-homocysteine + adenosine [RHEA:21708]

Pathway: L-homocysteine biosynthesis (amino-acid biosynthesis) in Thermosipho melanesiensis BI429.
